L-methionine biosynthesis via de novo pathway in Kiritimatiella glycovorans

Class: Amino-acid biosynthesis. Proteins placed by automatic annotation (unreviewed entries).

Sub-pathway: L-homoserine from L-aspartate
Step 1 of 3: aspartate kinase (EC 2.7.2.4). Genes: lysC (L21SP4_01846, A0A0G3EFG0)
  L-aspartate + ATP = 4-phospho-L-aspartate + ADP [RHEA:23776]
Step 2 of 3: aspartate-semialdehyde dehydrogenase (EC 1.2.1.11). Genes: asd (L21SP4_00344, A0A0G3EFP8)
  L-aspartate 4-semialdehyde + phosphate + NADP(+) = 4-phospho-L-aspartate + NADPH + H(+) [RHEA:24284]

Sub-pathway: L-methionine from L-homocysteine (MetE route)
Step 1 of 1: 5-methyltetrahydropteroyltriglutamate--homocysteine S-methyltransferase (EC 2.1.1.14). Genes: metE (L21SP4_00711, A0A0G3EGP6)
  5-methyltetrahydropteroyltri-L-glutamate + L-homocysteine = tetrahydropteroyltri-L-glutamate + L-methionine [RHEA:21196]

Sub-pathway: O-acetyl-L-homoserine from L-homoserine
Step 1 of 1: homoserine O-acetyltransferase (EC 2.3.1.31). Genes: metX (L21SP4_00976, A0A0G3ECK1)
  L-homoserine + acetyl-CoA = O-acetyl-L-homoserine + CoA [RHEA:13701]

Not placed at a step:
Other members. Genes: hom (L21SP4_01444, A0A0G3EIP2)
